Organism: Marchantia polymorpha
Source: MapMan bin assignment (PLAZA 5.0)

Genes assigned to this bin (1):
- Mapoly0004s0090

MapMan bin: RNA biosynthesis > DNA-dependent RNA polymerase (Pol) complexes > Pol I catalytic components > subunit 2
Identifier: 15.1.1.2
Parent bin: RNA biosynthesis > DNA-dependent RNA polymerase (Pol) complexes > Pol I catalytic components
